One subsystem of EMBL GEMs Bizionia argentinensis JUB59, a genome-scale metabolic model of Bizionia argentinensis JUB59: 5 reactions and 4 genes.
The model file names no subsystems; reactions are grouped by the subsystem or pathway that their identifiers have in BiGG, VMH, KEGG or MetaCyc, so a group may be only a fragment of its pathway.

- 3-(4-Hydroxyphenyl)pyruvate + O2 => CO2 + Homogentisate in the cytosol. 4 Hydroxyphenylpyruvateoxygen oxidoreductase (EC 1.13.11.27), encoded by WP_008639724.1.
- O2 + Homogentisate => H+ + 4 Maleylacetoacetate in the cytosol. Homogentisateoxygen 1 2 oxidoreductase  decyclizing (EC 1.13.11.5), encoded by WP_008639535.1.
- 4 Maleylacetoacetate => 4 Fumarylacetoacetate in the cytosol. Maleylacetoacetate isomerase (EC 5.2.1.2), no gene assigned.
- H2O + 4 Fumarylacetoacetate => Acetoacetate + Fumarate + H+ in the cytosol. Fumarylacetoacetase (EC 3.7.1.2), encoded by WP_008638569.1.
- 2-Hydroxyhepta-2-4-dienedioate <=> 2-Oxohept-3-ene-1,7-dioate in the cytosol. 2-hydroxyhepta-2,4-diene-1,7-dioate isomerase, encoded by WP_008637489.1.

Subsystem: Tyrosine metabolism